Pathway: Cytoskeleton in muscle cells - Plasmodium coatneyi
KEGG pathway pcot04820
Organism: Plasmodium coatneyi (Eukaryotes > Protists > Alveolates > Apicomplexans)
Genes are placed on KEGG's reference pathway by orthology. The organism may not use every step.
Class: Cellular Processes > Cell motility

Genes:
  PCOAH_00052110: Actin [K05692]
  PCOAH_00028720: F-actin capping protein [K10364]
  PCOAH_00029870: Capping protein (Actin filament) muscle Z-line [K10365]
  PCOAH_00021850: Enolase [K01689; EC 4.2.1.11]
  PCOAH_00042900: Adenosine/AMP deaminase [K01490; EC 3.5.4.6]
